Lipid metabolism > sphingolipid biosynthesis
Asparagus officinalis, MapMan bin assignment (PLAZA 5.0)

Identifier: 5.4
Parent bin: Lipid metabolism
Child terms with annotated genes: Lipid metabolism > sphingolipid biosynthesis > serine C-palmitoyltransferase complex (7); Lipid metabolism > sphingolipid biosynthesis > delta-8 sphingolipid desaturase (SLD) (2); Lipid metabolism > sphingolipid biosynthesis > sphingolipid fatty acid 2-hydroxylase (FAH) (1); Lipid metabolism > sphingolipid biosynthesis > ceramide glucosyltransferase (GCS) (1); Lipid metabolism > sphingolipid biosynthesis > ceramide kinase (1); Lipid metabolism > sphingolipid biosynthesis > glycosylinositol phosphorylceramide (GIPC) biosynthesis (13); Lipid metabolism > sphingolipid biosynthesis > serine C-palmitoyltransferase regulator (ORM) (3); Lipid metabolism > sphingolipid biosynthesis > ketosphinganine reductase (TSC10) (1); Lipid metabolism > sphingolipid biosynthesis > delta-4 sphingolipid desaturase (DSD) (1); Lipid metabolism > sphingolipid biosynthesis > ceramide synthase (LOH) (4); Lipid metabolism > sphingolipid biosynthesis > sphingosine transfer protein (2); Lipid metabolism > sphingolipid biosynthesis > sphingoid long-chain base phosphate phosphatase (2)

Lipid metabolism > sphingolipid biosynthesis > serine C-palmitoyltransferase complex (7):
evm.TU.AsparagusV1_02.1609.V1.1 evm.TU.AsparagusV1_03.3067.V1.1 evm.TU.AsparagusV1_08.438.V1.1 evm.TU.AsparagusV1_09.1461.V1.1 evm.TU.AsparagusV1_09.1463.V1.1 evm.TU.AsparagusV1_09.1464.V1.1 evm.TU.AsparagusV1_Unassigned.821.V1.1

Lipid metabolism > sphingolipid biosynthesis > delta-8 sphingolipid desaturase (SLD) (2):
- evm.TU.AsparagusV1_05.1799.V1.1
- evm.TU.AsparagusV1_Unassigned.903.V1.1

Lipid metabolism > sphingolipid biosynthesis > sphingolipid fatty acid 2-hydroxylase (FAH) (1):
- evm.TU.AsparagusV1_07.3170.V1.1

Lipid metabolism > sphingolipid biosynthesis > ceramide glucosyltransferase (GCS) (1):
- evm.TU.AsparagusV1_10.1752.V1.1

Lipid metabolism > sphingolipid biosynthesis > ceramide kinase (1):
- evm.TU.AsparagusV1_04.3269.V1.1

Lipid metabolism > sphingolipid biosynthesis > glycosylinositol phosphorylceramide (GIPC) biosynthesis (13):
evm.TU.AsparagusV1_01.206.V1.1 evm.TU.AsparagusV1_02.64.V1.1 evm.TU.AsparagusV1_02.65.V1.1 evm.TU.AsparagusV1_03.1971.V1.1 evm.TU.AsparagusV1_03.1972.V1.1 evm.TU.AsparagusV1_04.3121.V1.1 evm.TU.AsparagusV1_05.265.V1.1 evm.TU.AsparagusV1_07.2839.V1.1 evm.TU.AsparagusV1_07.95.V1.1 evm.TU.AsparagusV1_08.1.V1.1 evm.TU.AsparagusV1_08.3601.V1.1 evm.TU.AsparagusV1_Unassigned.1040.V1.1 evm.TU.AsparagusV1_Unassigned.681.V1.1

Lipid metabolism > sphingolipid biosynthesis > serine C-palmitoyltransferase regulator (ORM) (3):
evm.TU.AsparagusV1_04.3404.V1.1 evm.TU.AsparagusV1_10.952.V1.1 evm.TU.AsparagusV1_08.436.V1.1

Lipid metabolism > sphingolipid biosynthesis > ketosphinganine reductase (TSC10) (1):
- evm.TU.AsparagusV1_04.1055.V1.1

Lipid metabolism > sphingolipid biosynthesis > delta-4 sphingolipid desaturase (DSD) (1):
evm.TU.AsparagusV1_04.3448.V1.1

Lipid metabolism > sphingolipid biosynthesis > ceramide synthase (LOH) (4):
evm.TU.AsparagusV1_01.583.V1.1, evm.TU.AsparagusV1_02.395.V1.1, evm.TU.AsparagusV1_04.3322.V1.1, evm.TU.AsparagusV1_05.2269.V1.1

Lipid metabolism > sphingolipid biosynthesis > sphingosine transfer protein (2):
evm.TU.AsparagusV1_03.1518.V1.1, evm.TU.AsparagusV1_06.1914.V1.1

Lipid metabolism > sphingolipid biosynthesis > sphingoid long-chain base phosphate phosphatase (2):
evm.TU.AsparagusV1_07.1485.V1.1, evm.TU.AsparagusV1_08.920.V1.1
